A KEGG organism pathway
Organism: Actinosynnema pretiosum (Prokaryotes > Bacteria > Actinomycetota > Actinosynnema)
Projected from a reference pathway through KEGG orthologs, so not all of it need apply to this organism.

[Interactions and regulation (reference wiring, genes placed by orthology)]
CNX65_29760 [iscS] activates CNX65_07280 [TST]/CNX65_33770 [TST]/CNX65_21565 [TST].
CNX65_02385 [moaD]/CNX65_05075 [moaD] binds CNX65_15970 [moeZR]/CNX65_04120 [moeZR].
CNX65_02385 [moaD]/CNX65_05075 [moaD] activates CNX65_02375 [MOCS2B].
CNX65_29760 [iscS] activates CNX65_15970 [moeZR]/CNX65_04120 [moeZR].

[Genes]
CNX65_29760: cysteine desulfurase NifS [K04487; EC 2.8.1.7]
CNX65_07280: sulfurtransferase [K01011; EC 2.8.1.1, 2.8.1.2]
CNX65_33770: sulfurtransferase [K01011; EC 2.8.1.1, 2.8.1.2]
CNX65_21565: sulfurtransferase [K01011; EC 2.8.1.1, 2.8.1.2]
CNX65_29755: tRNA 2-thiouridine(34) synthase MnmA [K00566; EC 2.8.1.13]
CNX65_02375: molybdenum cofactor biosynthesis protein MoaE [K03635; EC 2.8.1.12]
CNX65_02390: GTP 3',8-cyclase MoaA [K03639; EC 4.1.99.22]
CNX65_02385: molybdopterin synthase sulfur carrier subunit [K03636]
CNX65_05075: molybdopterin synthase sulfur carrier subunit [K03636]
CNX65_15970: hypothetical protein [K21147; EC 2.7.7.80, 2.7.7.-, 2.8.1.11, 2.8.1.-]
CNX65_04120: adenylyltransferase/sulfurtransferase MoeZ [K21147; EC 2.7.7.80, 2.7.7.-, 2.8.1.11, 2.8.1.-]
moaC (CNX65_02365): cyclic pyranopterin monophosphate synthase MoaC [K03637; EC 4.6.1.17]
thiS (CNX65_02100): thiamine biosynthesis protein ThiS [K03154]
cysM (CNX65_05080): cysteine synthase B [K21148; EC 2.5.1.113]
CNX65_05070: peptidase [K21140; EC 3.13.1.6]

Name of this pathway: Sulfur relay system - Actinosynnema pretiosum
KEGG pathway apre04122
Class: Genetic Information Processing > Folding, sorting and degradation

Ubiquitin and ubiquitin-like proteins (Ubls) are signalling messengers that control many cellular functions, such as cell proliferation, apoptosis, and DNA repair. It is suggested that Ub-protein modification evolved from prokaryotic sulfurtransfer systems. Molybdenum cofactor (Moco) and thiamin are sulfur-containing cofactors whose biosynthesis includes a key sulfur transfer step that uses unique sulfur carrier proteins, MoaD and ThiS. Ubiquitin, MoaD, and ThiS are all structurally related proteins whose C-termini are activated through adenylation by homologous E1-like enzymes. s2T biosynthesis may share similar chemistry with Moco and thiamin synthesis. In Saccharomyces cerevisiae, Urm1 and Uba4 function as part of a ubl protein conjugation system, though they have sequence homology to bacterial sulfur-transfer enzymes and the ability to function in sulfur transfer.
